SRR22360834_bin.10 (ParkinsonLab/Chicken_microbiome): fatty acid biosynthesis initiation I
Organism: Candidatus Heritagella intestinalis
12 reactions and 4 genes.

1. Acetyl-CoA carbon-dioxide ligase, EC 2.1.3.15
   Acetyl-CoA + carboxybiotin => Malonyl-CoA + BIOT  (cytosol)

2. Malonyl-CoA:[acyl-carrier-protein] S-malonyltransferase, EC 2.3.1.39
   Malonyl-CoA + ACP => CoA + Malonyl-acyl-carrierprotein-  (cytosol)
   Genes: k141_30584_2791_1868 or k141_86561_1440_514

3. Octanoyl-[acyl-carrier protein]:malonyl-[acyl-carrier-protein] C-acyltransferase (decarboxylating), EC 2.3.1.179, 2.3.1.41
   H+ + Octanoyl-ACP + Malonyl-acyl-carrierprotein- => CO2 + 3-oxodecanoyl-acp + ACP  (cytosol)
   Genes: k141_30584_1024_2 or k141_40982_862_2

4. acetyl-CoA:[acyl-carrier-protein] S-acetyltransferase, EC 2.3.1.180
   Acetyl-CoA + ACP <=> CoA + Acetyl-ACP  (cytosol)
   Genes: k141_40982_862_2

5. Acyl-[acyl-carrier-protein]:malonyl-[acyl-carrier-protein] C-acyltransferase (decarboxylating), EC 2.3.1.179, 2.3.1.41
   H+ + Malonyl-acyl-carrierprotein- + Acetyl-ACP => CO2 + ACP + Acetoacetyl-ACP  (cytosol)
   Genes: k141_30584_1024_2 or k141_40982_862_2

6. Tetradecanoyl-[acyl-carrier protein]:malonyl-[acyl-carrier-protein] C-acyltransferase (decarboxylating), EC 2.3.1.179, 2.3.1.41
   H+ + Myristoyl-ACP + Malonyl-acyl-carrierprotein- => CO2 + ACP + 3-oxohexadecanoyl-acp  (cytosol)
   Genes: k141_30584_1024_2 or k141_40982_862_2

7. dodecanoyl-[acyl-carrier-protein]:malonyl-[acyl-carrier-protein] C-acyltransferase (decarboxylating), EC 2.3.1.179, 2.3.1.41
   H+ + Dodecanoyl-ACP + Malonyl-acyl-carrierprotein- => CO2 + ACP + 3-oxotetradecanoyl-acp  (cytosol)
   Genes: k141_30584_1024_2 or k141_40982_862_2

8. butyryl-[acyl-carrier protein]:malonyl-[acyl-carrier-protein] C-acyltransferase (decarboxylating), EC 2.3.1.179, 2.3.1.41
   H+ + Butyryl-ACP + Malonyl-acyl-carrierprotein- => CO2 + ACP + 3-Oxohexanoyl-[acp]  (cytosol)
   Genes: k141_30584_1024_2 or k141_40982_862_2

9. Decanoyl-[acyl-carrier protein]:malonyl-[acyl-carrier-protein] C-acyltransferase (decarboxylating), EC 2.3.1.179, 2.3.1.41
   H+ + Decanoyl-ACP + Malonyl-acyl-carrierprotein- => CO2 + ACP + 3-oxododecanoyl-acp  (cytosol)
   Genes: k141_30584_1024_2 or k141_40982_862_2

10. hexanoyl-[acyl-carrier protein]:malonyl-[acyl-carrier-protein] C-acyltransferase (decarboxylating), EC 2.3.1.179, 2.3.1.41
   H+ + Hexanoyl-ACP + Malonyl-acyl-carrierprotein- => CO2 + ACP + 3-oxooctanoyl-acp  (cytosol)
   Genes: k141_30584_1024_2 or k141_40982_862_2

11. beta-ketoacyl-ACP synthase (2), EC 2.3.1.180
   H+ + Acetyl-CoA + Malonyl-acyl-carrierprotein- => CO2 + CoA + Acetoacetyl-ACP  (cytosol)
   Genes: k141_40982_862_2

12. Acetyl-CoA:carbon-dioxide ligase (ADP-forming), EC 2.1.3.15
   Acetyl-CoA + Carboxybiotin-carboxyl-carrier protein => Malonyl-CoA + Holo-[carboxylase]  (cytosol)

Genes: k141_30584_1024_2, k141_40982_862_2, k141_30584_2791_1868, k141_86561_1440_514